Dimethylallyl diphosphate biosynthesis in Bifidobacterium felsineum

Class: Isoprenoid biosynthesis. Proteins placed by automatic annotation (unreviewed entries).

Sub-pathway: dimethylallyl diphosphate from (2E)-4-hydroxy-3-methylbutenyl diphosphate
Step 1 of 1: 4-hydroxy-3-methylbut-2-enyl diphosphate reductase (EC 1.17.7.4). Genes: ispH (CSQ86_03895, A0A2M9HJR1)
  isopentenyl diphosphate + 2 oxidized [2Fe-2S]-[ferredoxin] + H2O = (2E)-4-hydroxy-3-methylbut-2-enyl diphosphate + 2 reduced [2Fe-2S]-[ferredoxin] + 2 H(+) [RHEA:24488]
  dimethylallyl diphosphate + 2 oxidized [2Fe-2S]-[ferredoxin] + H2O = (2E)-4-hydroxy-3-methylbut-2-enyl diphosphate + 2 reduced [2Fe-2S]-[ferredoxin] + 2 H(+) [RHEA:24825]
